Thiamine diphosphate biosynthesis in Tautonia sociabilis

Class: Cofactor biosynthesis. Proteins placed by automatic annotation (unreviewed entries).

Sub-pathway: thiamine phosphate from 4-amino-2-methyl-5-diphosphomethylpyrimidine and 4-methyl-5-(2-phosphoethyl)-thiazole
Step 1 of 1: thiamine phosphate synthase (EC 2.5.1.3). Genes: thiE (TsocGM_19085, A0A432MFQ1)
  4-methyl-5-(2-phosphooxyethyl)-thiazole + 4-amino-2-methyl-5-(diphosphooxymethyl)pyrimidine + H(+) = thiamine phosphate + diphosphate [RHEA:22328]
  2-[(2R,5Z)-2-carboxy-4-methylthiazol-5(2H)-ylidene]ethyl phosphate + 4-amino-2-methyl-5-(diphosphooxymethyl)pyrimidine + 2 H(+) = thiamine phosphate + CO2 + diphosphate [RHEA:47844]
  2-(2-carboxy-4-methylthiazol-5-yl)ethyl phosphate + 4-amino-2-methyl-5-(diphosphooxymethyl)pyrimidine + 2 H(+) = thiamine phosphate + CO2 + diphosphate [RHEA:47848]

Sub-pathway: thiamine diphosphate from thiamine phosphate
Step 1 of 1: thiamine-phosphate kinase (EC 2.7.4.16). Genes: thiL (TsocGM_12505, A0A432MJG4)
  thiamine phosphate + ATP = thiamine diphosphate + ADP [RHEA:15913]

Not placed at a step:
Member: phosphomethylpyrimidine synthase (EC 4.1.99.17). Genes: thiC (TsocGM_05000, A0A432MPC2)
  5-amino-1-(5-phospho-beta-D-ribosyl)imidazole + S-adenosyl-L-methionine = 4-amino-2-methyl-5-(phosphooxymethyl)pyrimidine + CO + 5'-deoxyadenosine + formate + L-methionine + 3 H(+) [RHEA:24840]
Member: thiazole synthase (EC 2.8.1.10). Genes: thiS (TsocGM_00710, A0A432MR37)
  [ThiS sulfur-carrier protein]-C-terminal-Gly-aminoethanethioate + 2-iminoacetate + 1-deoxy-D-xylulose 5-phosphate = [ThiS sulfur-carrier protein]-C-terminal Gly-Gly + 2-[(2R,5Z)-2-carboxy-4-methylthiazol-5(2H)-ylidene]ethyl phosphate + 2 H2O + H(+) [RHEA:26297]
Other members. Genes: thiO (TsocGM_10440, A0A432MK41)
